Streptomycin biosynthesis - Xanthomonas phaseoli
KEGG pathway xph00521
Organism: Xanthomonas phaseoli (Prokaryotes > Bacteria > other Gammaproteobacteria > Xanthomonas)
Projected from a reference pathway through KEGG orthologs, so not all of it need apply to this organism.
Class: Metabolism > Biosynthesis of other secondary metabolites

Streptomycin is an aminocyclitol-aminoglycoside antibiotic produced by Streptomyces griseus. Streptomycin consists of aminocyclitol (streptidine), 6-deoxyhexose (streptose), and N-methyl-L-glucosamine moieties, which are formed by independent biosynthetic pathways. All of the moieties are derived from D-glucose. The streptidine moiety is synthesized via myo-inositol, which is then oxidized at C-1 and transaminated to give scyllo-inosamine. After phosphorylation, the compound is transamidinated by arginine. The same procedure is repeated at the C-3 position. The streptose moiety is made from D-glucose via a dTDP-glucose pathway. The exact biosynthetic route for the N-methyl-L-glucosamine moiety is unknown, though the biosynthetic gene cluster have been proposed.

[dTDP-L-Rha biosynthesis, Glc-1P => dTDP-L-Rha (module M00793, complete in this genome)]
1) D-Glucose 1-phosphate => dTDP-glucose. dTTP + D-Glucose 1-phosphate <=> Diphosphate + dTDP-glucose (R02328, EC 2.7.7.24). Catalysed by glucose-1-phosphate thymidylyltransferase: rfbA (XppCFBP6546_16415).
2) dTDP-glucose => dTDP-4-oxo-6-deoxy-D-glucose. dTDP-glucose <=> dTDP-4-oxo-6-deoxy-D-glucose + H2O (R06513, EC 4.2.1.46). Catalysed by dTDP-glucose 4,6-dehydratase: rfbB (XppCFBP6546_16410).
3) dTDP-4-oxo-6-deoxy-D-glucose <=> dTDP-4-dehydro-beta-L-rhamnose (R06514, EC 5.1.3.13). Catalysed by dTDP-4-dehydrorhamnose 3,5-epimerase: rfbC (XppCFBP6546_16420).
4) dTDP-4-dehydro-beta-L-rhamnose => dTDP-L-rhamnose. dTDP-L-rhamnose + NADP+ <=> dTDP-4-dehydro-beta-L-rhamnose + NADPH + H+ (R02777, EC 1.1.1.133). Catalysed by dTDP-4-dehydrorhamnose reductase: rfbD (XppCFBP6546_16425).

[Further reactions]
  D-Glucose 1-phosphate <=> D-Glucose 6-phosphate (R08639, EC 5.4.2.2). Catalysed by phosphomannomutase / phosphoglucomutase: XppCFBP6546P_14840 (XppCFBP6546_14840), XppCFBP6546P_16440 (XppCFBP6546_16440).
  1D-myo-Inositol 3-phosphate => myo-Inositol. 1D-myo-Inositol 3-phosphate + H2O <=> myo-Inositol + Orthophosphate (R01187, EC 3.1.3.25). Catalysed by myo-inositol-1(or 4)-monophosphatase: XppCFBP6546P_01090 (XppCFBP6546_01090).
  D-Glucose => D-Glucose 6-phosphate. ATP + D-Glucose <=> ADP + D-Glucose 6-phosphate (R00299, EC 2.7.1.2). Catalysed by glucokinase: XppCFBP6546P_01925 (XppCFBP6546_01925), XppCFBP6546P_03205 (XppCFBP6546_03205), XppCFBP6546P_20415 (XppCFBP6546_20415).

[Compounds on the reference map, across all species]
D-Glucose; D-Glucose 6-phosphate; D-Glucose 1-phosphate; myo-Inositol; Streptomycin; dTDP-4-dehydro-beta-L-rhamnose; 2,4,6/3,5-Pentahydroxycyclohexanone; dTDP-glucose; Streptidine 6-phosphate; Streptomycin 6-phosphate; 1-Amino-1-deoxy-scyllo-inositol; Dihydrostreptomycin 6-phosphate; 1-Amino-1-deoxy-scyllo-inositol 4-phosphate; 1-Guanidino-1-deoxy-scyllo-inositol 4-phosphate; 1D-1-Guanidino-3-amino-1,3-dideoxy-scyllo-inositol; dTDP-L-rhamnose; dTDP-L-dihydrostreptose; 1D-myo-Inositol 3-phosphate; 1-Guanidino-1-deoxy-scyllo-inositol; 1D-1-Guanidino-1-deoxy-3-dehydro-scyllo-inositol; O-(1->4)-alpha-L-Dihydrostreptosyl-streptidine 6-phosphate; NDP-N-methyl-L-glucosamine; N1-Amidinostreptamine 6-phosphate; dTDP-4-oxo-6-deoxy-D-glucose

[Modules complete in this genome]
  dTDP-L-Rha biosynthesis, Glc-1P => dTDP-L-Rha (M00793)

[Related pathways]
  Polyketide sugar unit biosynthesis
